Transport, extracellular in Lysobacter capsici 55
Subsystem of EMBL GEMs Lysobacter capsici 55, a genome-scale metabolic model of Lysobacter capsici 55. It holds 38 reactions and 19 genes.
The model file names no subsystems; reactions are grouped by the subsystem or pathway that their identifiers have in BiGG, VMH, KEGG or MetaCyc, so a group may be only a fragment of its pathway.

- 4-Aminobutanoate [extracellular space] + H+ [extracellular space] <=> 4-Aminobutanoate [cytosol] + H+ [cytosol]. 4 aminobutyrate reversible transport in via proton symport, encoded by WP_057921723.1.
- Acetoacetate [extracellular space] + H+ [extracellular space] <=> Acetoacetate [cytosol] + H+ [cytosol]. Acetoacetate transport via proton symport, encoded by WP_036105173.1.
- Acetaldehyde [extracellular space] <=> Acetaldehyde [cytosol]. Acetaldehyde reversible transport, spontaneous (no gene).
- L-Alanine [extracellular space] + H+ [extracellular space] <=> L-Alanine [cytosol] + H+ [cytosol]. L alanine reversible transport via proton symport, encoded by WP_046660071.1.
- L-Arginine [extracellular space] + H+ [extracellular space] => L-Arginine [cytosol] + H+ [cytosol]. L arganine reversible transport via proton symport, encoded by WP_036108317.1.
- L-Arginine [extracellular space] <=> L-Arginine [cytosol]. ARGtiDF, encoded by WP_057923316.1.
- L-Aspartate [extracellular space] + 2 H+ [extracellular space] => L-Aspartate [cytosol] + 2 H+ [cytosol]. Aspartate transport via proton symport (2 H), encoded by WP_057922297.1.
- Butyrate (n-C4:0) [extracellular space] + H+ [extracellular space] <=> Butyrate (n-C4:0) [cytosol] + H+ [cytosol]. Butyrate transport via proton symport, reversible, encoded by WP_036105173.1.
- CO2 [extracellular space] <=> CO2 [cytosol]. CO2 transporter via diffusion, spontaneous (no gene).
- Deoxyadenosine [extracellular space] + H+ [extracellular space] => Deoxyadenosine [cytosol] + H+ [cytosol]. Deoxyadenosine transport in via proton symport, encoded by WP_046655658.1.
- Deoxycytidine [extracellular space] + H+ [extracellular space] => Deoxycytidine [cytosol] + H+ [cytosol]. Deoxycytidine transport in via proton symport, encoded by WP_046655658.1.
- ATP [cytosol] + H2O [cytosol] + Deoxyribose [extracellular space] => ADP [cytosol] + H+ [cytosol] + Phosphate [cytosol] + Deoxyribose [cytosol]. Deoxyribose transport via ABC system, no gene assigned.
- Deoxyuridine [extracellular space] + H+ [extracellular space] => Deoxyuridine [cytosol] + H+ [cytosol]. Deoxyuridine transport in via proton symport, encoded by WP_046655658.1.
- Ethanolamine [extracellular space] <=> Ethanolamine [cytosol]. Ethanolamine transport via diffusion  extracellular, no gene assigned.
- L-Fucose [extracellular space] + H+ [extracellular space] <=> L-Fucose [cytosol] + H+ [cytosol]. L-fucose transport via proton symport, encoded by WP_057921659.1.
- Fumarate [extracellular space] + 2 H+ [extracellular space] => Fumarate [cytosol] + 2 H+ [cytosol]. Fumarate transport via proton symport (2 H), encoded by WP_057922297.1.
- D-Glucose [extracellular space] + H+ [extracellular space] => D-Glucose [cytosol] + H+ [cytosol]. D-glucose transport in via proton symport, encoded by WP_057922827.1.
- D-Glyceraldehyde [extracellular space] <=> D-Glyceraldehyde [cytosol]. Glyceraldehyde facilitated diffusion, encoded by WP_057920736.1.
- Glycerol [cytosol] <=> Glycerol [extracellular space]. Glycerol transport via channel, encoded by WP_057920736.1.
- H2O [extracellular space] <=> H2O [cytosol]. H2O transport via diffusion, encoded by WP_057923606.1 (can also be spontaneous).
- Hydrogen sulfide [extracellular space] <=> Hydrogen sulfide [cytosol]. H2St, spontaneous (no gene).
- H+ [extracellular space] + Lactose [extracellular space] <=> H+ [cytosol] + Lactose [cytosol]. Lactose transport via proton symport, no gene assigned.
- L-Lysine [extracellular space] <=> L-Lysine [cytosol]. LYStiDF, encoded by WP_057923316.1.
- 2 H+ [extracellular space] + L-Malate [extracellular space] => 2 H+ [cytosol] + L-Malate [cytosol]. Malate transport via proton symport (2 H), encoded by WP_057922297.1.
- Sodium [cytosol] + H+ [extracellular space] => H+ [cytosol] + Sodium [extracellular space]. Sodium proton antiporter  HNA is 11, encoded by WP_036105423.1 or WP_057922084.1.
- Ammonium [extracellular space] <=> Ammonium [cytosol]. Ammonia reversible transport, encoded by WP_082648229.1 (can also be spontaneous).
- O2 [extracellular space] <=> O2 [cytosol]. O2 transport  diffusion, spontaneous (no gene).
- Ornithine [extracellular space] <=> Ornithine [cytosol]. Ornithine transport via diffusion, encoded by WP_057923316.1.
- H+ [extracellular space] + Phosphate [extracellular space] <=> H+ [cytosol] + Phosphate [cytosol]. Phosphate reversible transport via symport, encoded by WP_057921185.1.
- Sodium [extracellular space] + (R)-Pantothenate [extracellular space] <=> Sodium [cytosol] + (R)-Pantothenate [cytosol]. Pantothenate sodium symporter, encoded by WP_057920452.1.
- H+ [extracellular space] + L-Proline [extracellular space] <=> H+ [cytosol] + L-Proline [cytosol]. L proline reversible transport via proton symport, encoded by WP_057920634.1.
- Pyridoxine [extracellular space] <=> Pyridoxine [cytosol]. Pyridoxine transport via diffusion, no gene assigned.
- 2 Sodium [extracellular space] + Sulfate [extracellular space] => 2 Sodium [cytosol] + Sulfate [cytosol]. SO4t4 2, encoded by WP_036103365.1.
- Spermidine [cytosol] + H+ [extracellular space] => H+ [cytosol] + Spermidine [extracellular space]. Spermidine transport out via proton antiport, encoded by WP_057923008.1.
- 2 H+ [extracellular space] + Succinate [extracellular space] => 2 H+ [cytosol] + Succinate [cytosol]. Succinate transport via proton symport (2 H), encoded by WP_057922297.1.
- H+ [extracellular space] + Succinate [extracellular space] <=> H+ [cytosol] + Succinate [cytosol]. Succinate transport via proton symport, no gene assigned.
- Urea [extracellular space] <=> Urea [cytosol]. Urea transport via facilitate diffusion, encoded by WP_057920736.1.
- H+ [extracellular space] + Uridine [extracellular space] => H+ [cytosol] + Uridine [cytosol]. Uridine transport in via proton symport, encoded by WP_046655658.1.

Genes: WP_057921723.1, WP_036105173.1, WP_046660071.1, WP_036108317.1, WP_057923316.1, WP_057922297.1, WP_046655658.1, WP_057921659.1, WP_057922827.1, WP_057920736.1, WP_057923606.1, WP_036105423.1, WP_057922084.1, WP_082648229.1, WP_057921185.1, WP_057920452.1, WP_057920634.1, WP_036103365.1, WP_057923008.1